UDP-alpha-D-glucuronate biosynthesis in Pseudonocardia endophytica

Class: Nucleotide-sugar biosynthesis. Proteins placed by automatic annotation (unreviewed entries).

Sub-pathway: UDP-alpha-D-glucuronate from UDP-alpha-D-glucose
Step 1 of 1: UDP-glucose 6-dehydrogenase (EC 1.1.1.22). Genes: EV378_4905 (A0A4R1HFN3), EV378_4881 (A0A4R1HK77)
  UDP-alpha-D-glucose + 2 NAD(+) + H2O = UDP-alpha-D-glucuronate + 2 NADH + 3 H(+) [RHEA:23596]
